Propanoate degradation in Arachidicoccus soli

Class: Organic acid metabolism. Proteins placed by automatic annotation (unreviewed entries).

Member: methylisocitrate lyase (EC 4.1.3.30). Genes: prpB (D6B99_01715, A0A386HL20)
  (2S,3R)-3-hydroxybutane-1,2,3-tricarboxylate = pyruvate + succinate [RHEA:16809]
